GMP biosynthesis in Hansschlegelia quercus

Class: Purine metabolism. Proteins placed by automatic annotation (unreviewed entries).

Sub-pathway: GMP from XMP (L-Gln route)
Step 1 of 1: GMP synthase (glutamine-hydrolyzing) (EC 6.3.5.2). Genes: guaA (EYR15_05035, A0A4V2JE82)
  XMP + L-glutamine + ATP + H2O = GMP + L-glutamate + AMP + diphosphate + 2 H(+) [RHEA:11680]
